CTP biosynthesis via de novo pathway in Gopherus agassizii

Class: Pyrimidine metabolism. Proteins placed by automatic annotation (unreviewed entries).

Sub-pathway: CTP from UDP
Step 2 of 2: CTP synthase (glutamine hydrolyzing) (EC 6.3.4.2). Genes: ENSGAGG00000009960.1 (A0A452HDU3), ENSGAGG00000017717.1 (A0A452I9L3)
  UTP + L-glutamine + ATP + H2O = CTP + L-glutamate + ADP + phosphate + 2 H(+) [RHEA:26426]
